# beta-Alanine metabolism - Methanobacterium paludis
KEGG pathway mew00410
Organism: Methanobacterium paludis (Prokaryotes > Archaea > Methanobacteriota > Methanobacterium)
Derived from the reference map by orthology, which does not show that the pathway is active here.
Class: Metabolism > Metabolism of other amino acids

[Reactions]
  beta-Alanine => D-4'-Phosphopantothenate. ATP + (R)-4-Phosphopantoate + beta-Alanine <=> AMP + Diphosphate + D-4'-Phosphopantothenate (R09379, EC 6.3.2.36). Catalysed by 4-phosphopantoate---beta-alanine ligase: MSWAN_1043.
  L-Aspartate => beta-Alanine. L-Aspartate <=> beta-Alanine + CO2 (R00489, EC 4.1.1.11, 4.1.1.15). Catalysed by glutamate decarboxylase: MSWAN_0168; tyrosine decarboxylase / aspartate 1-decarboxylase: MSWAN_2027.
